# N-Glycan biosynthesis - Quercus lobata (valley oak)
KEGG pathway qlo00510
Organism: Quercus lobata (valley oak) (Eukaryotes > Plants > Eudicots > Beech family)
Projected from a reference pathway through KEGG orthologs, so not all of it need apply to this organism.
Only part of this genome's gene assignments is listed here.
Class: Metabolism > Glycan biosynthesis and metabolism

## N-glycan precursor biosynthesis (module M00055, complete in this genome)
1) Dolichyl phosphate => N-Acetyl-D-glucosaminyldiphosphodolichol. UDP-N-acetyl-alpha-D-glucosamine + Dolichyl phosphate <=> UMP + N-Acetyl-D-glucosaminyldiphosphodolichol (R05969, EC 2.7.8.15). Catalysed by UDP-N-acetylglucosamine--dolichyl-phosphate N-acetylglucosaminephosphotransferase: GPT (115953445).
2) N-Acetyl-D-glucosaminyldiphosphodolichol => N,N'-Chitobiosyldiphosphodolichol. UDP-N-acetyl-D-glucosamine + N-Acetyl-D-glucosaminyldiphosphodolichol <=> UDP + N,N'-Chitobiosyldiphosphodolichol (R05970, EC 2.4.1.141). Catalysed by beta-1,4-N-acetylglucosaminyltransferase: 115980069; beta-1,4-N-acetylglucosaminyltransferase: 115954783, 115970508.
3) N,N'-Chitobiosyldiphosphodolichol => (GlcNAc)2 (Man)1 (PP-Dol)1. GDP-D-mannose + N,N'-Chitobiosyldiphosphodolichol <=> GDP + G00003 (R05972, EC 2.4.1.142). Catalysed by beta-1,4-mannosyltransferase: 115983702.
4) (GlcNAc)2 (Man)1 (PP-Dol)1 => (GlcNAc)2 (Man)2 (PP-Dol)1. GDP-D-mannose + G00003 <=> GDP + G00004 (R05973, EC 2.4.1.132). Catalysed by alpha-1,3/alpha-1,6-mannosyltransferase: 115949589.
5) (GlcNAc)2 (Man)2 (PP-Dol)1 => (GlcNAc)2 (Man)3 (PP-Dol)1. GDP-D-mannose + G00004 <=> GDP + G00005 (R06238, EC 2.4.1.257). Catalysed by alpha-1,3/alpha-1,6-mannosyltransferase: 115949589.
6) (GlcNAc)2 (Man)3 (PP-Dol)1 => (GlcNAc)2 (Man)4 (PP-Dol)1. G00005 + GDP-D-mannose <=> G10526 + GDP (R06127, EC 2.4.1.131). Catalysed by alpha-1,2-mannosyltransferase: LEW3 (115993722).
7) (GlcNAc)2 (Man)4 (PP-Dol)1 => (GlcNAc)2 (Man)5 (PP-Dol)1. G10526 + GDP-D-mannose <=> G00006 + GDP (R06128, EC 2.4.1.131). Catalysed by alpha-1,2-mannosyltransferase: LEW3.
8) (GlcNAc)2 (Man)5 (PP-Dol)1 => (GlcNAc)2 (Man)6 (PP-Dol)1. Dolichyl phosphate D-mannose + G00006 <=> Dolichyl phosphate + G10595 (R06258, EC 2.4.1.258). Catalysed by alpha-1,3-mannosyltransferase: ALG3 (115972020).
9) (GlcNAc)2 (Man)6 (PP-Dol)1 => (GlcNAc)2 (Man)7 (PP-Dol)1. Dolichyl phosphate D-mannose + G10595 <=> Dolichyl phosphate + G10596 (R06259, EC 2.4.1.259). Catalysed by alpha-1,2-mannosyltransferase: EBS3 (115955470).
10) (GlcNAc)2 (Man)7 (PP-Dol)1 => (GlcNAc)2 (Man)8 (PP-Dol)1. Dolichyl phosphate D-mannose + G10596 <=> Dolichyl phosphate + G10597 (R06260, EC 2.4.1.260). Catalysed by alpha-1,6-mannosyltransferase: ALG12 (115987320).
11) (GlcNAc)2 (Man)8 (PP-Dol)1 => (GlcNAc)2 (Man)9 (PP-Dol)1. Dolichyl phosphate D-mannose + G10597 <=> Dolichyl phosphate + G00007 (R06261, EC 2.4.1.261). Catalysed by alpha-1,2-mannosyltransferase: EBS3.
12) From the substrate of step 1: Dolichyl phosphate => Dolichyl beta-D-glucosyl phosphate. UDP-glucose + Dolichyl phosphate <=> UDP + Dolichyl beta-D-glucosyl phosphate (R01005, EC 2.4.1.117). Catalysed by dolichyl-phosphate beta-glucosyltransferase: 115954513.
13) Dolichyl beta-D-glucosyl phosphate + (GlcNAc)2 (Man)9 (PP-Dol)1 => (Glc)1 (GlcNAc)2 (Man)9 (PP-Dol)1. Dolichyl D-glucosyl phosphate + G00007 <=> Dolichyl phosphate + G10598 (R06262, EC 2.4.1.267). Catalysed by alpha-1,3-glucosyltransferase: 115977462.
14) (Glc)1 (GlcNAc)2 (Man)9 (PP-Dol)1 => (Glc)2 (GlcNAc)2 (Man)9 (PP-Dol)1. Dolichyl D-glucosyl phosphate + G10598 <=> Dolichyl phosphate + G10599 (R06263, EC 2.4.1.265). Catalysed by alpha-1,3-glucosyltransferase: 115984362.
15) (Glc)2 (GlcNAc)2 (Man)9 (PP-Dol)1 => (Glc)3 (GlcNAc)2 (Man)9 (PP-Dol)1. Dolichyl D-glucosyl phosphate + G10599 <=> Dolichyl phosphate + G00008 (R06264, EC 2.4.1.256). Catalysed by alpha-1,2-glucosyltransferase: 115969404, 115995298.

## N-glycan precursor trimming (module M00073, complete in this genome)
1) (Glc)3 (GlcNAc)2 (Man)9 (Asn)1 => (Glc)2 (GlcNAc)2 (Man)9 (Asn)1. H2O + G00009 <=> beta-D-Glucose + G00171 (R05979, EC 3.2.1.106). Catalysed by mannosyl-oligosaccharide glucosidase: 115982239.
2) (Glc)2 (GlcNAc)2 (Man)9 (Asn)1 => (Glc)1 (GlcNAc)2 (Man)9 (Asn)1. H2O + G00171 <=> D-Glucose + G00010 (R05980, EC 3.2.1.207). Catalysed by mannosyl-oligosaccharide alpha-1,3-glucosidase: RSW3 (115963290).
3) (Glc)1 (GlcNAc)2 (Man)9 (Asn)1 => (GlcNAc)2 (Man)9 (Asn)1. H2O + G00010 <=> D-Glucose + G00011 (R05981, EC 3.2.1.207). Catalysed by mannosyl-oligosaccharide alpha-1,3-glucosidase: RSW3.
4) (GlcNAc)2 (Man)9 (Asn)1 => (GlcNAc)2 (Man)8 (Asn)1. H2O + G00011 <=> D-Mannose + G10694 (R06722, EC 3.2.1.209). Catalysed by endoplasmic reticulum Man9GlcNAc2 1,2-alpha-mannosidase: MNS3 (115988411).
5) (GlcNAc)2 (Man)8 (Asn)1 => (GlcNAc)2 (Man)5 (Asn)1. G10694 + 3 H2O <=> G00012 + 3 D-Mannose (R12479, EC 3.2.1.113). Catalysed by mannosyl-oligosaccharide alpha-1,2-mannosidase: MNS1 (115955357), 115991322.

## Further reactions
(GlcNAc)3 (Man)5 (Asn)1 => (GlcNAc)3 (Man)3 (Asn)1. G00013 + 2 H2O <=> G00014 + 2 alpha-D-Mannose (R05984, EC 3.2.1.114). Catalysed by alpha-mannosidase II: GMII (115976745).
(GlcNAc)3 (Man)3 (Asn)1 => (GlcNAc)4 (Man)3 (Asn)1. UDP-N-acetyl-D-glucosamine + G00014 <=> UDP + G00015 (R05985, EC 2.4.1.143). Catalysed by alpha-1,6-mannosyl-glycoprotein beta-1,2-N-acetylglucosaminyltransferase: 115987416.
(GlcNAc)4 (Man)3 (Asn)1 => (GlcNAc)5 (Man)3 (Asn)1. UDP-N-acetyl-D-glucosamine + G00015 <=> UDP + G00019 (R05986, EC 2.4.1.144). Catalysed by beta-1,4-mannosyl-glycoprotein beta-1,4-N-acetylglucosaminyltransferase: 115976569, 115977094, 115982446.
(Glc)3 (GlcNAc)2 (Man)9 (PP-Dol)1 + Protein asparagine => Dolichyl diphosphate + (Glc)3 (GlcNAc)2 (Man)9 (Asn)1. Protein asparagine + G00008 <=> Dolichyl diphosphate + G00009 (R05976, EC 2.4.99.18). Catalysed by dolichyl-diphosphooligosaccharide---protein glycosyltransferase: STT3B (115963304), STT3A (115975649); dolichyl-diphosphooligosaccharide---protein glycosyltransferase subunit 2 (ribophorin II): HAP6 (115959847); dolichyl-diphosphooligosaccharide---protein glycosyltransferase subunit DAD1/OST2: ATDAD1 (115969849); dolichyl-diphosphooligosaccharide---protein glycosyltransferase subunit DDOST/WBP1: DGL1 (115968607); oligosaccharyltransferase complex subunit OSTC: 115976214; transmembrane protein 258: 115976109; dolichyl-diphosphooligosaccharide--protein glycosyltransferase subunit KCP2: 115962263.
Dolichol => Dolichyl phosphate. CTP + Dolichol <=> CDP + Dolichyl phosphate (R01018, EC 2.7.1.108). Catalysed by dolichol kinase: 115980838.
GDP-mannose + Dolichyl phosphate => Dolichyl phosphate D-mannose. GDP-mannose + Dolichyl phosphate <=> GDP + Dolichyl phosphate D-mannose (R01009, EC 2.4.1.83). Catalysed by dolichol-phosphate mannosyltransferase: DPMS1 (115974625); dolichol phosphate-mannose biosynthesis regulatory protein: DPMS2 (115972481).
(GlcNAc)2 (Man)5 (Asn)1 => (GlcNAc)3 (Man)5 (Asn)1. UDP-N-acetyl-D-glucosamine + G00012 <=> UDP + G00013 (R05983, EC 2.4.1.101). Catalysed by alpha-1,3-mannosyl-glycoprotein beta-1,2-N-acetylglucosaminyltransferase: CGL1 (115969117).
Dolichyl diphosphate => Dolichyl phosphate. Dolichyl diphosphate + H2O <=> Dolichyl phosphate + Orthophosphate (R01004, EC 3.6.1.43). Catalysed by dolichyldiphosphatase: LPPGAMMA (115953089).
Polyprenol => Dolichol. Dolichol + NADP+ <=> Polyprenol + NADPH + H+ (R12299, EC 1.3.1.94). Catalysed by 3-oxo-5-alpha-steroid 4-dehydrogenase 3 / polyprenol reductase: 115969494.
ditrans,polycis-Polyprenal => Dolichal. Dolichal + NADP+ <=> ditrans,polycis-Polyprenal + NADPH + H+ (R13444, EC 1.3.1.94). Catalysed by 3-oxo-5-alpha-steroid 4-dehydrogenase 3 / polyprenol reductase: 115969494.

## Interactions and regulation (reference wiring, genes placed by orthology)
MNS3 is linked to MNS1/115991322 [MAN1A_C] (relation type not given).
MNS1/115991322 [MAN1A_C] is linked to CGL1 (relation type not given).

## Modules complete in this genome
N-glycan precursor biosynthesis (M00055)
N-glycosylation by oligosaccharyltransferase (M00072)
N-glycan precursor trimming (M00073)
